A KEGG organism pathway
Organism: Malassezia restricta (Eukaryotes > Fungi > Basidiomycetes > Malasseziomycetes)
Genes are placed on KEGG's reference pathway by orthology. The organism may not use every step.

[Reaction sequence 1]
(1) L-Aspartate => 4-Phospho-L-aspartate. ATP + L-Aspartate <=> ADP + 4-Phospho-L-aspartate (R00480, EC 2.7.2.4). Catalysed by aspartate kinase: MRET_1880.
(2) 4-Phospho-L-aspartate => L-Aspartate 4-semialdehyde. L-Aspartate 4-semialdehyde + Orthophosphate + NADP+ <=> 4-Phospho-L-aspartate + NADPH + H+ (R02291, EC 1.2.1.11). Catalysed by aspartate-semialdehyde dehydrogenase: MRET_1705.
(3) L-Aspartate 4-semialdehyde <=> L-Homoserine. L-Homoserine + NAD+ <=> L-Aspartate 4-semialdehyde + NADH + H+ (R01773, EC 1.1.1.3). Catalysed by homoserine dehydrogenase: MRET_3234. Alternatively: L-Homoserine + NADP+ <=> L-Aspartate 4-semialdehyde + NADPH + H+ (R01775, EC 1.1.1.3). Catalysed by homoserine dehydrogenase: MRET_3234.
(4) L-Homoserine => O-Phospho-L-homoserine. ATP + L-Homoserine <=> ADP + O-Phospho-L-homoserine (R01771, EC 2.7.1.39). Catalysed by homoserine kinase: MRET_0917.
(5) O-Phospho-L-homoserine => L-Threonine. O-Phospho-L-homoserine + H2O <=> L-Threonine + Orthophosphate (R01466, EC 4.2.3.1). Catalysed by threonine synthase: MRET_3703.

[Reaction sequence 2]
(1) Glycine + Lipoylprotein <=> [Protein]-S8-aminomethyldihydrolipoyllysine + CO2 (R03425, EC 1.4.4.2). Catalysed by glycine cleavage system P protein (glycine dehydrogenase): MRET_2853.
(2) [Protein]-S8-aminomethyldihydrolipoyllysine + Tetrahydrofolate <=> Dihydrolipoylprotein + 5,10-Methylenetetrahydrofolate + Ammonia (R04125, EC 2.1.2.10). Catalysed by glycine cleavage system T protein (aminomethyltransferase): MRET_2589.
(3) Dihydrolipoylprotein => Lipoylprotein. Dihydrolipoylprotein + NAD+ <=> Lipoylprotein + NADH + H+ (R03815, EC 1.8.1.4). Catalysed by dihydrolipoyl dehydrogenase: MRET_3173.
(4) From the substrate of step 2: Glycine + Tetrahydrofolate => Ammonia + 5,10-Methylenetetrahydrofolate. Glycine + Tetrahydrofolate + NAD+ <=> 5,10-Methylenetetrahydrofolate + Ammonia + CO2 + NADH + H+ (R01221, EC 1.4.1.27). Catalysed by glycine cleavage system P protein (glycine dehydrogenase): MRET_2853; dihydrolipoyl dehydrogenase: MRET_3173; glycine cleavage system T protein (aminomethyltransferase): MRET_2589; glycine cleavage system H protein: MRET_4357.

[Reaction sequence 3 (genes listed for only part of it)]
(1) 3-Phospho-D-glycerate <=> 3-Phosphonooxypyruvate. 3-Phospho-D-glycerate + NAD+ <=> 3-Phosphonooxypyruvate + NADH + H+ (R01513, EC 1.1.1.95). Catalysed by D-3-phosphoglycerate dehydrogenase / 2-oxoglutarate reductase: MRET_2970.
(2) 3-Phosphonooxypyruvate <=> O-Phospho-L-serine. O-Phospho-L-serine + 2-Oxoglutarate <=> 3-Phosphonooxypyruvate + L-Glutamate (R04173, EC 2.6.1.52). Catalysed by phosphoserine aminotransferase: MRET_1261.
(3) O-Phospho-L-serine => L-Serine. Reaction R00582. No gene is listed for this step.

[Further reactions]
- Glycine <=> L-Serine. 5,10-Methylenetetrahydrofolate + Glycine + H2O <=> Tetrahydrofolate + L-Serine (R00945, EC 2.1.2.1). Catalysed by glycine hydroxymethyltransferase: MRET_0897.
- L-Serine => Pyruvate. L-Serine <=> Pyruvate + Ammonia (R00220, EC 4.3.1.19). Catalysed by threonine dehydratase: MRET_0677.
- L-Threonine <=> Glycine. L-Threonine <=> Glycine + Acetaldehyde (R00751, EC 4.1.2.48). Catalysed by threonine aldolase: MRET_1861.
- Glycine => Glyoxylate. Glycine + H2O + Oxygen <=> Glyoxylate + Ammonia + Hydrogen peroxide (R00366, EC 1.4.3.3). Catalysed by D-amino-acid oxidase: MRET_0856.
- Glycine <=> Glyoxylate. Glycine + 2-Oxoglutarate <=> Glyoxylate + L-Glutamate (R00372, EC 2.6.1.44). Catalysed by alanine-glyoxylate transaminase / serine-glyoxylate transaminase / serine-pyruvate transaminase: MRET_2093.
- Glycine => 5-Aminolevulinate. Succinyl-CoA + Glycine <=> 5-Aminolevulinate + CoA + CO2 (R00830, EC 2.3.1.37). Catalysed by 5-aminolevulinate synthase: MRET_3678.
- Glycine <=> L-Allothreonine. L-Allothreonine <=> Glycine + Acetaldehyde (R06171, EC 4.1.2.48). Catalysed by threonine aldolase: MRET_1861.
- L-Allothreonine => L-2-Amino-3-oxobutanoic acid. L-Allothreonine + NADP+ <=> L-2-Amino-3-oxobutanoic acid + NADPH + H+ (R10851, EC 1.1.1.381). Catalysed by 3-hydroxy acid dehydrogenase / malonic semialdehyde reductase: MRET_1131.
- L-Threonine => 2-Oxobutanoate. L-Threonine <=> 2-Oxobutanoate + Ammonia (R00996, EC 4.3.1.19). Catalysed by threonine dehydratase: MRET_0677.
- L-Serine <=> Hydroxypyruvate. L-Serine + Pyruvate <=> Hydroxypyruvate + L-Alanine (R00585, EC 2.6.1.51). Catalysed by alanine-glyoxylate transaminase / serine-glyoxylate transaminase / serine-pyruvate transaminase: MRET_2093.
- L-Serine <=> Glycine. L-Serine + Glyoxylate <=> Hydroxypyruvate + Glycine (R00588, EC 2.6.1.45). Catalysed by alanine-glyoxylate transaminase / serine-glyoxylate transaminase / serine-pyruvate transaminase: MRET_2093.
- L-Serine => Phosphatidylserine. CDP-diacylglycerol + L-Serine <=> CMP + Phosphatidylserine (R01800, EC 2.7.8.8). Catalysed by CDP-diacylglycerol---serine O-phosphatidyltransferase: MRET_3318.
- L-Serine => L-Tryptophan. L-Serine + Indoleglycerol phosphate <=> L-Tryptophan + D-Glyceraldehyde 3-phosphate + H2O (R02722, EC 4.2.1.20). Catalysed by tryptophan synthase: MRET_0428.
- D-Glycerate <=> Hydroxypyruvate. D-Glycerate + NAD+ <=> Hydroxypyruvate + NADH + H+ (R01388, EC 1.1.1.81). Catalysed by glyoxylate/hydroxypyruvate reductase: MRET_0894.
- D-Glycerate <=> Hydroxypyruvate. D-Glycerate + NADP+ <=> Hydroxypyruvate + NADPH + H+ (R01392, EC 1.1.1.79, 1.1.1.81). Catalysed by glyoxylate/hydroxypyruvate reductase: MRET_0894.
- D-Glycerate => 3-Phospho-D-glycerate. ATP + D-Glycerate <=> ADP + 3-Phospho-D-glycerate (R01514, EC 2.7.1.31). Catalysed by D-glycerate 3-kinase: MRET_2029.
- 2-Phospho-D-glycerate <=> 3-Phospho-D-glycerate (R01518, EC 5.4.2.11). Catalysed by 2,3-bisphosphoglycerate-dependent phosphoglycerate mutase: MRET_1229; 2,3-bisphosphoglycerate-dependent phosphoglycerate mutase: MRET_1915.

Name of this pathway: Glycine, serine and threonine metabolism - Malassezia restricta
KEGG pathway mrt00260
Class: Metabolism > Amino acid metabolism

[Modules complete in this genome]
- Threonine biosynthesis, aspartate => homoserine => threonine (M00018)
- Glycine cleavage system (M00621)
